Cholesterol biosynthesis in Aphanomyces astaci

Class: Steroid biosynthesis. Proteins placed by automatic annotation (unreviewed entries).

Member: diphosphomevalonate decarboxylase (EC 4.1.1.33). Genes: B5M09_001471 (A0A397AFR3)
  (R)-5-diphosphomevalonate + ATP = isopentenyl diphosphate + ADP + CO2 + phosphate [RHEA:23732]
